L-proline biosynthesis in Phenylobacterium deserti

Class: Amino-acid biosynthesis. Proteins placed by automatic annotation (unreviewed entries).

Sub-pathway: L-glutamate 5-semialdehyde from L-glutamate
Step 1 of 2: glutamate 5-kinase (EC 2.7.2.11). Genes: proB (DJ018_03450, A0A328AVS6)
  L-glutamate + ATP = L-glutamyl 5-phosphate + ADP [RHEA:14877]

Sub-pathway: L-proline from L-glutamate 5-semialdehyde
Step 1 of 1: pyrroline-5-carboxylate reductase (EC 1.5.1.2). Genes: proC (DJ018_15625, A0A328A9Z8)
  L-proline + NAD(+) = (S)-1-pyrroline-5-carboxylate + NADH + 2 H(+) [RHEA:14105]
  L-proline + NADP(+) = (S)-1-pyrroline-5-carboxylate + NADPH + 2 H(+) [RHEA:14109]
Step 1 of 1: pyrroline-5-carboxylate reductase (EC 1.5.1.2). Genes: proC (DJ018_08815, A0A328AX63)
  L-proline + NADP(+) = (S)-1-pyrroline-5-carboxylate + NADPH + 2 H(+) [RHEA:14109]
  L-proline + NAD(+) = (S)-1-pyrroline-5-carboxylate + NADH + 2 H(+) [RHEA:14105]

Not placed at a step:
Other members. Genes: DJ018_03220 (A0A328ARV3)
